Organism: Spiroplasma syrphidicola EA-1. Proteins placed by automatic annotation (unreviewed entries).

Sub-pathway: CTP from cytidine
Step 1 of 3: uridine/cytidine kinase (EC 2.7.1.48). Genes: udk (SSYRP_v1c04220, R4UIL7)
  uridine + ATP = UMP + ADP + H(+) [RHEA:16825]
  cytidine + ATP = CMP + ADP + H(+) [RHEA:24674]

Pathway: CTP biosynthesis via salvage pathway (pyrimidine metabolism) in Spiroplasma syrphidicola EA-1.
